Pyridoxal 5'-phosphate salvage in Pelagimonas phthalicica

Class: Cofactor metabolism. Proteins placed by automatic annotation (unreviewed entries).

Sub-pathway: pyridoxal 5'-phosphate from pyridoxine 5'-phosphate
Step 1 of 1: pyridoxal 5'-phosphate synthase (EC 1.4.3.5). Genes: pdxH (TRP8649_02477, A0A238JCF4)
  pyridoxine 5'-phosphate + O2 = pyridoxal 5'-phosphate + H2O2 [RHEA:15149]
  pyridoxamine 5'-phosphate + O2 + H2O = pyridoxal 5'-phosphate + H2O2 + NH4(+) [RHEA:15817]
